Organism: Schrenkiella parvula
Source: MapMan bin assignment (PLAZA 5.0)

Genes assigned to this bin (6):
Sp3g20110, Sp4g23630, Sp5g05500, Sp5g07930, Sp6g19640, Sp6g24560

MapMan bin: RNA biosynthesis > DNA-dependent RNA polymerase (Pol) complexes > Pol I-V shared regulatory components > subunit 5
Identifier: 15.1.6.3
Parent bin: RNA biosynthesis > DNA-dependent RNA polymerase (Pol) complexes > Pol I-V shared regulatory components
